(R)-mevalonate biosynthesis in Natronomonas pharaonis DSM 2160

Class: Metabolic intermediate biosynthesis. Proteins placed by automatic annotation (unreviewed entries).

Sub-pathway: (R)-mevalonate from acetyl-CoA
Step 3 of 3: hydroxymethylglutaryl-CoA reductase (NADPH) (EC 1.1.1.34). Genes: hmgA1 (NP_2422A, A0A1U7EW53)
  (R)-mevalonate + 2 NADP(+) + CoA = (3S)-3-hydroxy-3-methylglutaryl-CoA + 2 NADPH + 2 H(+) [RHEA:15989]
